Organism: Beta vulgaris
Source: PlantRegMap (part 3 of 6)
Method: promoter scan with the factor's binding motif, no further support

Genes with the motif in their promoter, continued:
Bv5_110230_jopw, Bv3_063640_gaoz, Bv5_113070_qhni, Bv8_191490_frfj, Bv8_184421z2720, Bv5_122361z1667, Bv2_044920_xzgt, Bv6_128650_uenw, Bv5_117100_douh, Bv8_189781z2890, Bv9_215690_wyqq, Bv4_081530_kikr, Bv2_034010_izgx, Bv_015881z549, Bv_021221z1498, Bv2_044220_nzon, Bv6_154031z2205, Bv6_148460_mmum, Bv4_080140_sifg, Bv9_223290_ufog, Bv2_038430_ynft, Bv5_126260_ftue, Bv1_022840_qira, Bv1_017200_kzey, Bv4_086940_datk,
Bv7_164581z2426, Bv7_177670_ygfs, Bv_012631z391, Bv6_146570_igps, Bv5_100020_upzj, Bv_009061z275, Bv9_214700_xdqa, Bv4_074140_fyuo, Bv2_025570_aetz, Bv6_147810_zhoy, Bv3_061020_uqxg, Bv4_086140_dqxo, Bv9_217290_hqxy, Bv8_189551z2878, Bv1_006540_fwry, Bv3_048910_humr, Bv8_196220_fuaa, Bv9_210330_iext, Bv8_192900_ktya, Bv1_011351z80, Bv9_214801z3303, Bv9_203000_cxiz, Bv2_030970_mpjm, Bv4_094560_frca, Bv7_156890_amyt,
Bv5_100920_pzau, Bv3_062960_chhy, Bv4_086651z1088, Bv1_002090_gcco, Bv9_210111z3225, Bv3_051920_hyzz, Bv7_172940_ttsp, Bv2_028000_kfpo, Bv_000620_mgia, Bv8_190340_eqhx, Bv_006881z211, Bv4_091020_rten, Bv9_213351z3294, Bv_001481z38, Bv3_051540_ecuw, Bv3_065470_yjpa, Bv5_119470_dimo, Bv4_081151z973, Bv7_168800_ojti, Bv7_161010_ykjm, Bv_006430_fshk, Bv7_167140_uxow, Bv8_189460_nsct, Bv_005050_frcw, Bv8_199841z2950,
Bv2_025720_zxhf, Bv2_047170_onjj, Bv8_201860_sdcm, Bv2_029220_pmwx, Bv5_097740_ishz, Bv2_027410_wqky, Bv9_208680_dutx, Bv9_216850_caeq, Bv5_113090_feaz, Bv1_010940_yjik, Bv6_138940_rurs, Bv7_160700_mwox, Bv9_219760_dthc, Bv6_152830_uyyh, Bv3_052910_ozog, Bv3_059710_nwtm, Bv9_208651z3168, Bv_005720_neoc, Bv4_086920_iyrx, Bv4_094030_qkdi, Bv6_139480_fadi, Bv5_125610_jtzz, Bv1_007280_ypqi, Bv6_139861z1887, Bv9_208791z3176,
Bv5_113460_zztx, Bv2_025240_yaet, Bv5_115710_yxfw, Bv7_164741z2438, Bv_009300_xpqm, Bv_003700_ccxy, Bv9_222000_heoc, Bv6_136740_mpff, Bv3_057320_atdp, Bv1_014090_cran, Bv3_056450_iixp, Bv7_158681z2278, Bv1_000470_gnit, Bv9_205790_kwez, Bv9_211900_jyxe, Bv6_153701z2203, Bv5_116490_hjuo, Bv5_103960_xemt, Bv1_019150_keap, Bv6_153660_mmxf, Bv_007320_hfch, Bv1_011510_xysh, Bv5_114370_fnkz, Bv8_199550_wcqj, Bv3_061880_tcom,
Bv2_027630_yiig, Bv6_144411z2062, Bv6_146190_dote, Bv1_014981z221, Bv4_095331z1241, Bv2_040970_gzpi, Bv7_159890_ccnp, Bv3_055030_aywq, Bv7_174780_pzxd, Bv2_035250_xtct, Bv8_197740_kacq, Bv2_035870_qfwi, Bv7_175030_gmuz, Bv6_154090_akrq, Bv5_108591z1421, Bv6_149530_gmai, Bv4_081740_iiks, Bv4_091260_sroh, Bv7_170640_zktq, Bv7_167840_ydxs, Bv_018031z877, Bv_011570_zmmm, Bv5_104420_piyx, Bv2_034180_zdyf, Bv5_105220_qoay,
Bv1_014330_ttrp, Bv4_097431z1302, Bv3_048000_edcx, Bv6_127520_qhsx, Bv7_163360_yrcr, Bv4_092580_ogsa, Bv4_083990_edux, Bv9_205550_jcny, Bv6_130860_nard, Bv6_137380_hjoj, Bv3_048500_wjzc, Bv3_052420_adse, Bv8_182410_opag, Bv4_097620_aemp, Bv9_219750_qtdu, Bv1_014550_ksfi, Bv6_142941z1991, Bv6_132290_otsn, Bv_013441z419, Bv9_219410_nrmx, Bv6_131400_axfw, Bv9_205120_hcow, Bv1_003470_ghtq, Bv4_082470_wnhm, Bv_003160_zgho,
Bv6_135000_gapc, Bv2_045610_giqn, Bv6_130260_rphg, Bv5_126850_xccw, Bv2_037010_gifo, Bv1_009310_kodd, Bv8_185560_ixfj, Bv2_025700_exow, Bv9_215350_xwgq, Bv2_030310_xfcj, Bv2_035850_rqmn, Bv7_167640_tjjd, Bv_009700_qpiw, Bv3_059530_spsy, Bv6_156151z2246, Bv6_133730_ewje, Bv6_139601z1873, Bv4_076070_aeeq, Bv8_186140_dinp, Bv1_019750_zryo, Bv1_023050_rzyy, Bv3_066930_ftiy, Bv3_057720_oeko, Bv_008191z253, Bv2_044640_aqez,
Bv7_170800_cjmd, Bv9_208950_wdgr, Bv7_174870_dmoi, Bv7_174190_dgqi, Bv7_177910_cdct, Bv9_206820_xpqo, Bv1_022170_nqfi, Bv4_095030_ntko, Bv9_205021z3043, Bv6_153270_sitd, Bv4_083681z1010, Bv6_127200_dtjk, Bv4_095960_ssin, Bv7_173810_grhk, Bv5_119750_swpa, Bv2_027340_gixg, Bv6_145391z2097, Bv8_199960_acjr, Bv8_182070_tymf, Bv3_064590_ezro, Bv1_021681z284, Bv1_020250_pmhw, Bv9_214820_ehcz, Bv1_020620_gite, Bv9_211070_qish,
Bv2_046680_nqis, Bv3_057660_gdzi, Bv3_066210_cetu, Bv6_149810_hkhk, Bv7_179320_ogrd, Bv9_220260_rxqo, Bv6_140370_wrkz, Bv5_112050_ssdj, Bv6_155651z2222, Bv3_065370_cjkz, Bv2_037290_ysmy, Bv8_201840_ymmk, Bv4_085210_heme, Bv8_188850_epef, Bv7_163090_qyhx, Bv6_148510_uguf, Bv1_009180_mwyn, Bv_011671z354, Bv1_007380_taoh, Bv9_215020_hpmh, Bv5_105961z1368, Bv9_206020_orun, Bv7_164810_xfdg, Bv4_076840_rkgk, Bv9_220150_xkwi,
Bv4_085120_trif, Bv1_015640_qfck, Bv8_182620_hwpt, Bv4_092380_ytxo, Bv8_187790_nfjh, Bv2_039241z509, Bv6_130880_ftcw, Bv8_190160_ecxq, Bv9_204050_pqhg, Bv8_186100_oxxt, Bv2_028170_ioes, Bv4_084150_zhme, Bv1_005390_xmee, Bv9_225101z3349, Bv_007600_djud, Bv1_015190_coeh, Bv8_200540_naog, Bv9_204100_aypi, Bv5_115370_ddwy, Bv2_044820_qpri, Bv5_120230_imkw, Bv4_073080_kuxh, Bv6_151290_srhh, Bv2_027860_mpzo, Bv4_083970_daek,
Bv9_205130_yfap, Bv1_011620_nxoz, Bv1_011310_kojx, Bv7_174420_caqy, Bv1_016770_oumq, Bv4_076780_nxng, Bv9_202670_ampt, Bv3_058830_sykn, Bv2_038760_kwxj, Bv2_047510_icgt, Bv5_110181z1474, Bv6_129120_yziy, Bv9_214810_jjji, Bv4_093421z1174, Bv8_195730_zkon, Bv9_215680_fguf, Bv9_216990_pyim, Bv4_088610_kmwz, Bv8_195330_sorc, Bv2_045760_wmnk, Bv2_030250_xmqw, Bv7_175340_tffp, Bv2_034470_mznu, Bv5_117160_ufxu, Bv8_182700_fodo,
Bv2_034710_htkr, Bv2_026900_yyoi, Bv6_134960_httx, Bv4_071430_ryqi, Bv7_164260_ojan, Bv4_096860_swtw, Bv4_081670_sqdp, Bv_000860_gzwo, Bv7_175040_odrg, Bv8_201561z2991, Bv7_173150_guey, Bv7_173891z2602, Bv7_158290_kdcg, Bv3_048590_ujmw, Bv4_082440_fsxt, Bv1_008240_hgtx, Bv4_077300_wyrm, Bv2_026020_neqg, Bv2_047010_hwmw, Bv6_148450_khgm, Bv6_141160_gjoq, Bv3_056760_xowu, Bv2_025300_tzou, Bv6_150240_akyy, Bv_036141z5400,
Bv7_179210_kzkq, Bv6_139010_akzu, Bv1_010870_wuqu, Bv5_111090_gyew, Bv9_225780_oenc, Bv6_154350_zeqy, Bv2_039851z541, Bv1_016570_yfoo, Bv8_200840_giwx, Bv8_190490_cgqx, Bv1_008110_dyzp, Bv1_004390_xiqq, Bv9_222920_gehj, Bv3_058370_owae, Bv9_221020_azmu, Bv4_086850_ncij, Bv1_013380_engu, Bv2_031080_twkf, Bv5_125640_rrpy, Bv6_153670_nwzh, Bv1_015030_rkzu, Bv6_146210_sxcq, Bv1_001910_imjw, Bv5_099960_diju, Bv9_209080_aeyz,
Bv6_140810_tmys, Bv6_128630_rztj, Bv1_019700_yzuj, Bv5_107730_otke, Bv3_063620_swui, Bv4_080500_oxhq, Bv5_106790_cnhz, Bv5_110070_ersj, Bv5_099920_hwtr, Bv3_049110_qgnh, Bv7_165040_demy, Bv4_096531z1279, Bv_000320_ddpx, Bv2_042830_qwdm, Bv9_206080_taru, Bv8_195850_giqy, Bv6_127580_jufj, Bv5_120450_ggfc, Bv_007440_gdzd, Bv3_062690_frhf, Bv5_100450_ygei, Bv7_175790_dsuf, Bv1_004650_scxk, Bv4_090490_zpji, Bv9_219080_fgss,
Bv8_187850_yega, Bv5_111571z1537, Bv3_055880_fewo, Bv3_050780_usim, Bv9_207951z3140, Bv4_082770_xszq, Bv3_062730_tdtx, Bv8_199201z2944, Bv9_203650_pnfz, Bv9_217920_kzts, Bv3_053980_qhmi, Bv3_070080_jtqn, Bv5_100310_djtr, Bv4_073710_zzht, Bv9_210331z3231, Bv8_195630_hgwx, Bv3_049480_mpyx, Bv6_138521z1853, Bv5_098580_aefa, Bv3_059120_jmxz, Bv3_054150_nnhe, Bv5_106170_wohi, Bv8_182360_ajku, Bv6_150570_hsih, Bv5_124411z1703,
Bv1_016670_moan, Bv6_136330_qazq, Bv9_223730_rrzz, Bv5_127140_aqog, Bv6_132210_yoes, Bv2_038720_yyrh, Bv1_015820_oeuc, Bv4_088180_xput, Bv1_013760_gxde, Bv3_056510_xqqt, Bv7_180460_dwks, Bv2_027560_ngzm, Bv8_188310_mhzu, Bv4_075820_mkux, Bv3_050990_kqjn, Bv4_096071z1261, Bv6_134760_xqcn, Bv3_069110_mgza, Bv8_200310_hrqa, Bv5_127041z1792, Bv7_165980_zoeu, Bv4_089710_gfpt, Bv2_045640_ehzx, Bv4_087200_teje, Bv3_070710_awjy,
Bv5_103890_qqrw, Bv5_103590_ssnf, Bv6_147660_fkrc, Bv2_025380_sacn, Bv2_037070_iuww, Bv6_135250_sqjx, Bv6_129820_ejjo, Bv6_153110_ocei, Bv8_189660_pqak, Bv6_153930_sesx, Bv4_085350_nfsz, Bv1_013911z190, Bv5_122520_ndnw, Bv6_134460_xssq, Bv1_018390_yypw, Bv2_037871z457, Bv7_175330_msra, Bv2_029650_uzic, Bv8_181880_cgpy, Bv6_127370_cwir, Bv8_181500_eudj, Bv2_025840_xono, Bv3_070731z933, Bv4_084530_kegf, Bv5_113481z1609,
Bv8_188050_ttuw, Bv2_039060_whdc, Bv5_111910_kete, Bv5_110161z1473, Bv_011410_ndfg, Bv4_095891z1252, Bv9_208040_cuij, Bv4_085470_xxgw, Bv8_184240_fukn, Bv6_154040_zuof, Bv8_183000_wsix, Bv_011960_hdxc, Bv4_080510_nfuy, Bv_009021z273, Bv6_150140_omea, Bv2_043680_qfjt, Bv9_219280_gkxu, Bv5_100870_jtjo, Bv7_164040_xodf, Bv3_049310_eccy, Bv1_000390_ptxm, Bv4_086560_qcqe, Bv3_066170_wihi, Bv6_146290_xzxu, Bv_002491z82,
Bv6_134120_cmuk, Bv_000430_xmrj, Bv_028831z3086, Bv1_021850_tdax, Bv7_172310_gyjn, Bv6_129650_nkge, Bv4_082300_jkdn, Bv5_124400_fpqe, Bv5_112150_xxfh, Bv5_101520_duhj, Bv6_136480_efyj, Bv1_011350_yiue, Bv6_130930_qpih, Bv8_201140_nnwd, Bv6_154200_ygec, Bv8_188010_ypde, Bv1_016491z239, Bv8_184130_kpyd, Bv2_045340_wztg, Bv9_204390_jimz, Bv7_175160_upkn, Bv5_097990_fpfn, Bv1_007430_noww, Bv5_100790_aqnz, Bv8_193811z2931,
Bv8_197660_migp, Bv8_194980_twac, Bv6_142771z1985, Bv4_074310_kzte, Bv5_124900_ghuu, Bv5_099730_wiot, Bv1_013640_gmwi, Bv2_031970_koma, Bv_006030_xjud, Bv5_101130_kuhk, Bv5_107300_qsww, Bv6_141240_phuy, Bv9_210760_tnqs, Bv7_174200_gsdp, Bv6_143650_dwpo, Bv_013250_pgya, Bv1_001880_sums, Bv_006600_qtrf, Bv1_020990_cdhg, Bv3_061920_ajwk, Bv4_090860_okxj, Bv6_141970_ekqz, Bv8_196250_rxmu, Bv2_028630_mzsi, Bv4_090420_sqsp,
Bv7_163270_hthu, Bv_004051z130, Bv5_104060_xnon, Bv7_180581z2694, Bv1_013950_xudh, Bv4_074980_suei, Bv3_069630_nkhm, Bv6_141300_xgok, Bv2_026740_ndyw, Bv9_220650_jyxf, Bv6_150360_wzmy, Bv7_159950_onqi, Bv6_141390_ctns, Bv3_057360_wpny, Bv_005970_srsh, Bv3_060840_gszt, Bv4_085651z1062, Bv2_044840_uakw, Bv6_146241z2131, Bv2_023910_zwxx, Bv9_203411z3018, Bv4_096650_oxms, Bv4_081560_rjnz, Bv9_217130_fijd, Bv1_021231z273,
Bv_001761z50, Bv6_140470_xnsr, Bv_011250_yqjj, Bv6_127730_chca, Bv6_144750_tkax, Bv2_030800_gdws, Bv6_145480_uixj, Bv_001490_yywz, Bv5_100170_wijc, Bv6_142040_yakg, Bv1_005080_arnr, Bv7_171330_nfki, Bv4_089610_pcnd, Bv_014021z448, Bv_011270_zzsy, Bv3_069720_ciyy, Bv7_156990_yewz, Bv4_080331z963, Bv8_199450_anra, Bv9_215940_tyyx, Bv7_176890_nhfn, Bv5_115830_yjii, Bv4_074020_rrhz, Bv3_055070_pqmd, Bv7_173130_kpec,
Bv5_097860_djks, Bv6_127700_mgqc, Bv9_205170_qjde, Bv4_071460_ztpw, Bv3_059820_anjj, Bv7_174330_dohp, Bv3_067470_pekf, Bv_006730_royp, Bv4_081510_gzfa, Bv3_067650_ithk, Bv_015900_zszq, Bv7_163940_ykay, Bv3_059850_pcwt, Bv4_094180_rkqg, Bv5_122290_ztkg, Bv1_020650_aycs, Bv2_043800_fipx, Bv9_215240_unhn, Bv7_166830_myoe, Bv3_061720_jhqu, Bv8_195600_czta, Bv9_212271z3272, Bv6_146860_dqke, Bv3_054720_ardn, Bv4_088270_ciwu,
Bv_004530_tfhx, Bv2_025440_rmxq, Bv4_086180_naik, Bv9_225830_qeft, Bv4_092061z1154, Bv9_221410_wmqu, Bv4_095560_eare, Bv8_190780_dqjy, Bv6_142620_qrgc, Bv9_225670_idgq, Bv3_054060_yzsy, Bv5_122350_enzf, Bv_010691z322, Bv4_097530_odiq, Bv6_143450_jkhh, Bv2_026180_rqqd, Bv8_185190_wyik, Bv_017400_oqpw, Bv6_128050_wyot, Bv_006930_iwfp, Bv_029631z3305, Bv4_074361z946, Bv1_010170_rxtd, Bv4_085451z1055, Bv8_184520_gnsk,
Bv6_154310_ccop, Bv6_145620_fzps, Bv6_139060_jsaq, Bv8_193850_jacx, Bv2_043810_mqzm, Bv_001210_dqhn, Bv5_097820_pnrz, Bv3_058270_ohwm, Bv8_198620_mxzc, Bv9_217560_rxpw, Bv9_210340_igar, Bv3_059150_zokm, Bv7_165661z2476, Bv5_113430_rmgm, Bv8_194130_iyda, Bv2_024010_oxac, Bv2_027720_feet, Bv_035341z5092, Bv2_032790_cfze, Bv_008350_uuss, Bv3_057880_njpr, Bv6_155140_pozo, Bv_011360_qjpz, Bv2_036080_gyfp, Bv2_042690_gqfh,
Bv6_156010_fnyu, Bv3_058460_ccxn, Bv8_195350_qjaj, Bv3_055090_xdwj, Bv7_163200_eihj, Bv8_184750_sczi, Bv4_093821z1185, Bv7_176880_osta, Bv4_090110_msqw, Bv6_136860_nzis, Bv7_159351z2285, Bv5_115930_imcm, Bv9_206570_teyr, Bv5_101271z1323, Bv7_170430_grew, Bv9_223500_xwyg, Bv8_180950_cidq, Bv_014300_zhgh, Bv4_080780_qtpu, Bv3_066970_jmoz, Bv3_053310_zici, Bv8_200080_ieqp, Bv5_116180_zadw, Bv1_000290_dnyg, Bv2_028820_aoas,
Bv2_025600_eucd, Bv5_122630_gagm, Bv8_188920_dreg, Bv3_048830_opii, Bv7_165610_outk, Bv6_142860_hngs, Bv_019821z1285, Bv_006840_noys, Bv9_214650_tday, Bv1_001950_ekgh, Bv4_094240_texx, Bv7_170060_euhj, Bv4_085140_xced, Bv6_147331z2151, Bv5_111060_mfqe, Bv3_057830_gsji, Bv7_163380_gpwg, Bv7_172810_hgfi, Bv4_084460_fasg, Bv6_154270_caup, Bv4_096640_ydmd, Bv5_125110_qwek, Bv7_164970_qzgk, Bv7_164220_dsxf, Bv3_059800_rjhi,
Bv8_200571z2958, Bv7_179610_tysn, Bv1_004440_nzwt, Bv3_066110_niai, Bv6_142171z1956, Bv_005771z173, Bv7_166270_qudc, Bv2_026010_gmmc, Bv7_170870_pquw, Bv4_084120_kqpu, Bv4_080451z967, Bv3_065520_ecre, Bv2_033240_kpqu, Bv4_074370_ygxg, Bv8_195490_fzee, Bv6_156000_dcjw, Bv9_215300_mzty, Bv6_145860_gcjr, Bv6_143640_dpxq, Bv3_058880_qwfd, Bv3_057800_mynk, Bv7_178210_cpiz, Bv3_066650_zfyr, Bv1_008170_asqk, Bv6_137520_ehht,
Bv4_073320_tcog, Bv6_151040_hqoi, Bv4_087890_powm, Bv1_021371z277, Bv4_091840_cgaj, Bv7_156940_oqxr, Bv5_125800_pquk, Bv5_120130_jnxj, Bv5_118020_mmfg, Bv3_057750_kgww, Bv6_128660_hwmt, Bv7_158680_sxkq, Bv6_129100_syay, Bv5_107740_ewgx, Bv9_205290_aeph, Bv9_216140_xzez, Bv6_129960_kize, Bv2_039590_osmp, Bv6_130900_zzra, Bv6_136800_tukd, Bv9_224400_kcqr, Bv_003940_ujja, Bv_007880_mscr, Bv1_012370_upjm, Bv6_134270_jqyh,
Bv5_101650_uzin, Bv1_009570_snro, Bv9_207010_feqc, Bv9_207950_ixem, Bv8_196280_fzrz, Bv7_160430_tnso, Bv5_101760_qhzw, Bv6_133230_owii, Bv9_209951z3213, Bv9_225490_ttfu, Bv7_173730_cjqt, Bv2_033620_pqrr, Bv9_222280_ynsk, Bv4_084081z1014, Bv8_200910_oogy, Bv4_080930_ousd, Bv4_084700_wwrt, Bv5_125580_wqfg, Bv1_004630_ttyz, Bv7_167230_cete, Bv2_036180_izat, Bv_024650_cozo, Bv6_139590_wifi, Bv7_168740_ittz, Bv9_225510_tjyt,
Bv2_032970_xcsq, Bv4_071270_mqwu, Bv7_160970_uocs, Bv5_101560_expo, Bv5_100200_eejc, Bv3_052440_uydf, Bv_011640_gojq, Bv6_137741z1839, Bv_014240_juxw, Bv7_170980_nmfk, Bv9_213280_ryxz, Bv5_106000_uksz, Bv1_007700_zcga, Bv8_187670_auze, Bv9_208470_rzju, Bv9_218550_mgrh, Bv4_089290_ntut, Bv4_094891z1227, Bv5_107390_ojrp, Bv3_055600_remr, Bv6_142960_umuo, Bv1_011030_pzmq, Bv1_007180_tpth, Bv1_022610_fnkg, Bv4_071010_giqt,
Bv9_209200_sify, Bv3_058590_tmnh, Bv2_026950_awmz, Bv_001610_oqaz, Bv5_101290_ndyc, Bv5_103760_ehzj, Bv_028451z2999, Bv4_095281z1235, Bv4_074860_caaa, Bv4_091160_zfua, Bv7_162310_rpec, Bv6_146690_hurw, Bv6_135940_xasr, Bv9_216880_hkhd, Bv3_060071z772, Bv2_024230_jayh, Bv3_061390_cuum, Bv7_180480_gezh, Bv2_035360_xonn, Bv_023721z2005, Bv4_086871z1090, Bv6_139600_megx, Bv5_121830_dinf, Bv1_000260_ourr, Bv6_155800_udan,
Bv5_107110_jrdn, Bv3_052080_cote, Bv1_018910_ndfx, Bv2_033340_mpqz, Bv9_210240_ukhp, Bv1_012160_icjc, Bv2_043220_rzpp, Bv5_116210_auzg, Bv5_119890_usaz, Bv6_155931z2233, Bv4_084311z1023, Bv2_033210_czwc, Bv2_026600_qqgg, Bv7_162760_yqia, Bv4_075410_nxqc, Bv4_086881z1099, Bv5_111541z1535, Bv2_033930_crho, Bv1_014481z217, Bv8_187251z2764, Bv1_005340_igmi, Bv_001621z44, Bv9_208820_amyc, Bv9_220510_cjsi, Bv5_111700_juyc,
Bv2_040420_moun, Bv6_150050_izro, Bv8_186621z2745, Bv6_136300_oqtu, Bv5_107700_qrea, Bv7_178170_nxgz, Bv5_103730_enox, Bv2_029730_qxep, Bv4_087290_hjiz, Bv2_037470_ridj, Bv3_060550_yrnn, Bv8_201701z2997, Bv2_037520_qopz, Bv4_086921z1104, Bv7_175310_infp, Bv_016411z594, Bv7_156710_xqwh, Bv8_183570_semg, Bv5_116400_jcwu, Bv2_033070_srop, Bv9_215720_dyqz, Bv1_000550_aahw, Bv1_020700_ftdk, Bv5_126710_cmgk, Bv4_083220_jyko,
Bv7_169350_wpqt, Bv1_006920_hzyd, Bv4_084560_mykm, Bv8_181270_tfjt, Bv8_190370_xsxe, Bv8_196710_htno, Bv7_179630_xghz, Bv7_179411z2660, Bv_014090_gtpd, Bv6_140940_qyqp, Bv3_057430_ysqe, Bv8_199120_xwzj, Bv4_082880_sgqj, Bv7_164730_jaer, Bv4_096280_fyod, Bv1_001120_gjid, Bv1_003370_nxxs, Bv6_148051z2169, Bv6_139110_uhhy, Bv6_150960_turt, Bv5_101140_rqux, Bv_032181z4003, Bv4_091491z1143, Bv1_010710_uohn, Bv2_032271z364,
Bv1_022110_sttm, Bv_019361z1152, Bv9_213990_onfs, Bv5_121470_qmtp, Bv8_194750_ycui, Bv5_126630_ehhd, Bv5_102980_uxei, Bv5_121750_juqn, Bv3_070651z931, Bv7_163941z2388, Bv6_149800_twmz, Bv9_203660_eijp, Bv8_192810_ggph, Bv_008740_tmsg, Bv5_115940_nacg, Bv7_174300_nrqq, Bv8_192630_anyr, Bv7_171010_ioiu, Bv5_104330_mwyu, Bv5_114910_fumy, Bv7_171500_mxss, Bv3_059600_kpjw, Bv3_048280_whng, Bv7_165231z2461, Bv4_078640_isux,
Bv3_059290_kmdw, Bv6_147000_egni, Bv4_076110_qhxn, Bv_019050_apxy, Bv1_023300_koth, Bv5_118100_kjot, Bv2_036360_cdnd, Bv_007201z222, Bv4_084040_zssp, Bv5_126610_czwi, Bv7_166320_afzd, Bv6_136540_wszu, Bv7_179020_ytue, Bv6_149290_awpt, Bv2_047560_piyr, Bv5_125650_fnqf, Bv2_036330_gkdt, Bv8_185600_pnuk, Bv9_204431z3027, Bv3_056180_nenr, Bv7_180551z2693, Bv4_077920_czdm, Bv9_211450_phhx, Bv2_025110_oazf, Bv5_103090_mxnf,
Bv7_164130_cqoc, Bv8_200060_ohoa, Bv2_044810_uynu, Bv3_067960_yzhc, Bv4_095350_xxiq, Bv1_017930_fdgx, Bv7_164500_ktip, Bv3_067620_ssfz, Bv8_185010_gksh, Bv6_130630_prrx, Bv5_110060_trty, Bv6_150670_kyet, Bv3_052650_mykk, Bv5_105700_yndn, Bv2_043970_zonf, Bv2_041720_ehdz, Bv3_070431z926, Bv4_091421z1142, Bv2_047800_tqqq, Bv2_031980_zjpy, Bv6_143820_gpcm, Bv2_033500_xhhk, Bv2_032590_uxjc, Bv6_130720_rkjk, Bv8_185070_gfyp,
Bv3_048530_akyq, Bv4_092370_cxsc, Bv9_220220_yhtg, Bv1_011670_nwdc, Bv6_156410_osjk, Bv1_000660_mpuq, Bv7_157350_uzsr, Bv4_088830_dyxu, Bv4_073660_dmkz, Bv7_164100_fmpq, Bv9_211090_esde, Bv_009600_zhrh, Bv5_116300_nxoc, Bv_000880_peni, Bv5_098770_oycj, Bv2_047780_tgqa, Bv6_146680_yqqd, Bv9_214490_ofji, Bv1_016790_mfem, Bv5_099280_kcth, Bv4_090740_qcjc, Bv2_036400_eaki, Bv3_067830_cjjn, Bv5_100930_ycpu, Bv8_190810_ycgx,
Bv7_159940_yqef, Bv5_098380_cqwr, Bv6_138050_jrum, Bv5_125080_icuw, Bv2_024170_sexp, Bv9_209100_ngqp, Bv9_205380_pzcg, Bv4_081460_wknz, Bv4_091080_gehh, Bv2_039721z532, Bv4_077540_ottz, Bv_014491z473, Bv6_142360_doog, Bv_019801z1268, Bv6_139490_ncgf, Bv_011590_atkw, Bv_022270_xqwj, Bv5_104160_hyoy, Bv3_060430_mxfe, Bv2_024000_zwpc, Bv7_166660_uiiq, Bv2_041671z575, Bv3_051560_kxif, Bv9_225740_ygoq, Bv5_121760_zmqi,
Bv6_127740_kxfd, Bv5_123720_rnkn, Bv1_020980_okxs, Bv3_052340_kreu, Bv_014761z486, Bv5_112470_crtx, Bv_002600_mhch, Bv5_110440_cyri, Bv1_005410_ptis, Bv5_120440_dtcx, Bv1_023040_pajc, Bv8_189550_caik, Bv3_061160_amou, Bv7_178660_afxq, Bv7_164201z2407, Bv_006850_gcqz, Bv3_064730_zagz, Bv8_199010_hfkh, Bv8_187011z2755, Bv_001040_ftrj, Bv4_089890_fypy, Bv_013530_fgud, Bv_002190_tsah, Bv3_060660_yxai, Bv5_101060_ctfa,
Bv8_202000_xkuw, Bv4_076000_uxhg, Bv7_156670_fzfi, Bv5_099290_qisp, Bv8_196870_yhxu, Bv9_220131z3326, Bv3_064780_wsft, Bv3_061560_ehgy, Bv2_037930_uzhr, Bv5_115380_ycts, Bv1_021701z286, Bv2_032120_iuxa, Bv_002120_fpmp, Bv1_000400_zfic, Bv4_084330_ugoh, Bv8_200720_dyyk, Bv4_092350_tjty, Bv1_011391z82, Bv5_103010_rkhi, Bv2_035900_rjtp, Bv9_204680_csak, Bv9_207251z3099, Bv9_214410_jhxq, Bv7_159610_ykrd, Bv7_171220_tryj,
Bv1_007641z26, Bv_015601z534, Bv1_003910_jemf, Bv5_107221z1389, Bv6_133190_dtxd, Bv5_100320_epcx, Bv6_137350_ejzi, Bv6_154120_fnqh, Bv2_024200_azyd, Bv1_013720_ckar, Bv1_014030_kxey, Bv6_150400_znhd, Bv1_005500_fpcn, Bv2_032500_ztjx, Bv6_154570_sjpf, Bv4_096050_hdyf, Bv3_059240_ggep, Bv1_020920_htcx, Bv3_068830_qaia, Bv4_091870_mywf, Bv1_020660_hamz, Bv1_018130_kfwa, Bv_003330_fefj, Bv1_013280_xarj, Bv5_115751z1638,
Bv8_184350_jnge, Bv2_045600_mwhi, Bv_006530_uura, Bv7_161111z2309, Bv9_210720_afwa, Bv8_189721z2882, Bv_010811z338, Bv_002581z89, Bv5_099340_kckq, Bv8_184200_sjzy, Bv8_185460_xigt, Bv2_038660_pzfa, Bv4_082420_ktgz, Bv9_224000_xpgi, Bv5_109681z1447, Bv7_162900_kfsn, Bv7_166850_sqkr, Bv_014380_hzww, Bv9_207330_qmjf, Bv_041601z8029, Bv7_165761z2482, Bv2_038951z495, Bv4_095891z1253, Bv7_162050_kzoe, Bv6_149690_srqs,
Bv2_046770_atcw, Bv1_018190_xqhm, Bv7_160510_rppq, Bv3_068131z848, Bv_003610_xqqu, Bv4_089750_dzro, Bv8_183610_cnzg, Bv6_154320_zzdw, Bv1_004450_duri, Bv4_082460_iacs, Bv8_189600_iupj, Bv4_090360_iggd, Bv7_179060_gtmk, Bv3_070480_azuo, Bv7_175660_rzzu, Bv2_044540_fauq, Bv9_212200_kzfq, Bv3_061310_pcyo, Bv7_162790_awaf, Bv7_180400_mhwt, Bv7_165000_nooe, Bv8_190510_hnhm, Bv5_121490_pmhg, Bv5_117370_zcej, Bv9_225770_oyqf,
Bv_005010_ucey, Bv3_068640_iiwq, Bv3_050000_sanj, Bv_004551z151, Bv9_217720_djyh, Bv9_224070_ycao, Bv2_042060_ccft, Bv4_090210_imfk, Bv4_091150_ypka, Bv1_005580_xkqq, Bv6_139160_epie, Bv5_126040_rqhp, Bv3_063040_udaq, Bv5_101230_ugwa, Bv5_117491z1649, Bv3_060050_uqsq, Bv3_059590_eynm, Bv2_023550_tcqi, Bv7_177381z2627, Bv5_126490_gkrd, Bv6_137950_sedp, Bv8_191920_uxfr, Bv4_081820_kkdp, Bv4_088340_qgmd, Bv4_073840_nfqc,
Bv2_033471z372, Bv4_082800_thds, Bv3_049730_msxr, Bv6_155790_wifa, Bv5_097971z1311, Bv_011740_azdx, Bv7_179710_ttrm, Bv3_064550_omeh, Bv2_041060_zmwm, Bv4_087130_uuid, Bv7_168670_itsr, Bv6_148121z2170, Bv4_079160_yqmj, Bv2_033360_manu, Bv2_027610_wesy, Bv6_148160_jeqr, Bv2_039050_pejh, Bv2_040630_dzao, Bv_001290_xfis, Bv2_043980_ckno, Bv2_045980_jgtu, Bv_015281z517, Bv6_127550_qgef, Bv1_008570_imwu, Bv4_096660_dyig,
Bv2_031150_jzxf, Bv4_079450_iixx, Bv6_130850_hfat, Bv4_087780_icga, Bv8_188570_thpm, Bv7_169880_pwtf, Bv_015830_cuqd, Bv5_101561z1327, Bv4_084290_hkeq, Bv1_004610_cxfz, Bv2_040760_iets, Bv6_130470_xdgk, Bv9_207621z3123, Bv2_036791z410, Bv_012860_ocpq, Bv4_096771z1290, Bv1_012391z110, Bv2_041211z568, Bv9_223260_jgfr, Bv9_206840_yhuz, Bv_004330_qxaa, Bv_007451z234, Bv5_106650_hpzx, Bv6_151610_saea, Bv4_082680_wswa,
Bv1_013960_dxci, Bv4_090930_qjwh, Bv8_199510_gohw, Bv4_075800_ootz, Bv2_040810_uqwm, Bv8_190910_kdwr, Bv3_056160_ades, Bv3_066520_prwt, Bv1_010100_oeux, Bv5_107191z1388, Bv5_124131z1693, Bv9_208841z3178, Bv_032161z3992, Bv1_001300_zice, Bv5_110971z1504, Bv1_013901z188, Bv1_017040_zsmp, Bv_013930_mfgc, Bv6_148560_jggh, Bv5_114990_gpad, Bv3_054920_podx, Bv9_206790_yded, Bv1_020631z256, Bv7_170220_amey, Bv8_193340_ueca,
Bv8_193500_exqs, Bv4_091250_ujch, Bv7_166521z2520, Bv6_136400_qsni, Bv2_046240_pyeg, Bv5_105720_xiyd, Bv_016230_xpqs, Bv8_199060_znkf, Bv9_219650_uofe, Bv4_080370_xgsm, Bv5_121720_ojiy, Bv2_034690_iser, Bv4_092381z1156, Bv7_165180_jxmy, Bv6_133970_hywz, Bv4_073580_ouff, Bv_034211z4706, Bv9_207951z3139, Bv2_034620_cdff, Bv4_093040_dnac, Bv7_166370_muaf, Bv_007441z228, Bv4_086151z1074, Bv1_014870_ezru, Bv3_066830_mmdz,
Bv7_177280_cxjf, Bv1_015281z227, Bv3_065920_hxup, Bv5_118340_xaya, Bv6_151330_ydsf, Bv8_197690_cgew, Bv2_041970_uhog, Bv4_093940_epix, Bv9_213740_psjj, Bv6_129950_tuza, Bv6_142470_qmar, Bv2_045440_wqir, Bv9_221110_kzoy, Bv7_168271z2572, Bv4_087450_kerc, Bv3_048890_kccx, Bv_004680_xriq, Bv2_037491z443, Bv9_204991z3040, Bv_010250_ukgh, Bv5_121280_hnkw, Bv5_119440_etcj, Bv4_095650_gksz, Bv6_127270_dipx, Bv6_129310_ndoa,
Bv2_046971z649, Bv9_220100_ioks, Bv3_066400_kpyc, Bv5_106640_gxrk, Bv6_135920_agmc, Bv7_171290_crna, Bv6_141130_yujg, Bv2_041800_zmoa, Bv4_086230_okdj, Bv7_175210_umzf, Bv2_033980_ytsj, Bv9_225560_aapt, Bv_027780_rgsf, Bv6_134730_cgqq, Bv2_045840_qtyg, Bv5_117820_nzej, Bv6_138440_etph, Bv8_188421z2833, Bv4_090660_gqrc, Bv3_059250_ddks, Bv1_000051z2, Bv_035031z4972, Bv4_095740_fdse, Bv4_086840_rres, Bv6_148550_ugge,
Bv4_083000_yect, Bv8_184210_wnzz, Bv8_187251z2765, Bv8_186740_eezq, Bv7_165710_mpxy, Bv1_005800_dyxj, Bv2_036500_qgmh, Bv9_212000_hoaf, Bv4_095930_adnp, Bv1_002550_ptkg, Bv1_016940_sffx, Bv8_201830_dama, Bv9_211290_chfe, Bv6_143910_tidr, Bv1_014351z211, Bv5_120910_fhyr, Bv6_154180_kpiu, Bv6_145580_sorw, Bv5_117260_uhhf, Bv1_019630_naua, Bv4_088600_uoqg, Bv7_171980_imtz, Bv3_056540_wfoq, Bv2_037840_gint, Bv7_170510_utke,
Bv5_105560_xcrt, Bv3_059550_updr, Bv_006340_sqmq, Bv1_008910_chrz, Bv7_172790_fjsr, Bv4_088410_hogm, Bv3_065150_jnsm, Bv1_021690_qnnq, Bv6_137710_nyuw, Bv9_207911z3137, Bv8_186680_fswh, Bv5_113511z1610, Bv5_114190_tqdn, Bv4_095571z1246, Bv3_050840_cfum, Bv1_020440_pqpd, Bv2_047620_ppjr, Bv5_106260_djqt, Bv4_079770_ttkx, Bv3_055820_cofs, Bv8_194270_pgiq, Bv4_076350_hgqf, Bv5_126401z1772, Bv2_043610_fsxe, Bv7_174320_zims,
Bv5_101150_qmjs, Bv6_136411z1824, Bv2_024030_spiy, Bv8_188031z2816, Bv_014650_andg, Bv_041751z8119, Bv2_032530_xysi, Bv2_024340_joau, Bv5_125860_otnx, Bv5_107660_qtii, Bv3_070500_qmdq, Bv9_213510_gqha, Bv6_155480_hqwp, Bv_014421z470, Bv9_206130_nhjc, Bv7_157630_eqtg, Bv_015890_dife, Bv2_033880_shut, Bv4_070890_hqmw, Bv6_148870_futo, Bv4_071840_cytc, Bv6_151800_pmkk, Bv5_118270_wwos, Bv5_124670_zcur, Bv1_006090_iyhr,
Bv5_122040_imwh, Bv7_170210_onnc, Bv1_000050_ctkw, Bv4_093630_gjdg, Bv5_099890_qinm, Bv8_192781z2923, Bv7_158160_wmns, Bv7_168170_xerf, Bv5_125420_okmi, Bv2_040750_pozt, Bv1_014990_cica, Bv7_163131z2357, Bv9_224001z3337, Bv2_033800_hwum, Bv3_065500_omra, Bv_015820_gnaq, Bv6_154010_aich, Bv7_173120_joww, Bv9_208400_csia, Bv_013670_ednq, Bv5_100130_otho, Bv6_156320_ukcu, Bv9_202230_wjfe, Bv9_213470_dxnp, Bv5_100280_dsaz,
Bv7_160710_asgy, Bv2_023640_yzom, Bv8_193570_nkfe, Bv2_047031z655, Bv1_014171z197, Bv5_112530_odzt, Bv5_125490_ifwj, Bv1_004690_ruwk, Bv3_060600_fcam, Bv_003490_kwor, Bv5_114950_sqxa, Bv_001370_wxdy, Bv8_201520_txif, Bv1_022130_hnar, Bv7_172860_jqds, Bv8_196990_guwj, Bv9_205230_uggx, Bv6_150170_oqyr, Bv1_020740_tpwj, Bv5_110670_yfki, Bv7_171590_nfzf, Bv6_138590_gzfr, Bv6_151780_hutn, Bv8_192230_zgwy, Bv4_092190_fzon,
Bv7_170101z2588, Bv8_184500_zzgu, Bv_000471z3, Bv2_032400_tiuj, Bv6_138870_pzec, Bv5_106550_jifh, Bv1_006860_yjqt, Bv6_134271z1815, Bv8_198700_cssz, Bv6_148890_jpjd, Bv8_196100_yucp, Bv7_170910_tctt, Bv3_055220_osmq, Bv7_180090_oxsk, Bv6_133450_shpp, Bv7_175780_nahy, Bv_001901z55, Bv7_172540_iysi, Bv5_117670_mjdf, Bv3_054250_iytt, Bv2_029860_gghe, Bv9_205310_zyqz, Bv1_001710_iqfr, Bv_017180_jxrx, Bv2_030400_zarw,
Bv4_073090_fahs, Bv9_203890_ffyh, Bv4_073390_uzew, Bv4_072400_zmth, Bv4_097400_tyrs, Bv9_209800_ddmw, Bv3_059131z752, Bv2_034260_smsw, Bv5_107680_opkg, Bv8_199110_cuct, Bv9_224090_mgoy, Bv1_020880_eeet, Bv_008130_mdqd, Bv5_104600_ssrc, Bv3_051520_isuq, Bv5_110180_yyjz, Bv3_056801z722, Bv1_009030_fdzj, Bv1_015770_ojha, Bv3_062740_uoju, Bv_009351z285, Bv5_108471z1418, Bv6_130980_kapn, Bv3_070051z912, Bv8_183660_jrnz,
Bv9_224940_dzsp, Bv5_105300_swfp, Bv3_067740_yxfk, Bv1_018350_gurs, Bv5_119990_wdfk, Bv_013410_kgop, Bv5_105170_axfy, Bv_019041z1070, Bv5_119740_odai, Bv6_145231z2093, Bv4_083950_ezzm, Bv8_189040_gauu, Bv8_184730_ojtd, Bv1_022960_riei, Bv_010930_kfxo, Bv4_087550_pgsa, Bv6_153220_eeph, Bv5_109080_fdxc, Bv2_036890_twcg, Bv2_037260_pgtf, Bv5_099200_zpij, Bv_000190_wwfm, Bv1_002850_gwdi, Bv1_019330_aagp, Bv2_040470_cnsk,
Bv4_084540_rsuq, Bv9_204700_jprj, Bv3_064500_qqsq, Bv8_200660_fnro, Bv6_156400_wsie, Bv5_115060_ggod, Bv6_155220_fokj, Bv1_023110_zkrg, Bv7_176080_iitr, Bv1_011090_fgfy, Bv_008830_aytx, Bv7_174430_ipgp, Bv3_064120_iiqg, Bv2_025230_wjac, Bv9_208211z3146, Bv9_203810_pcsz, Bv6_148880_tkgf, Bv2_032370_hhqn, Bv6_151150_dakj, Bv9_224980_pstc, Bv2_040380_etih, Bv4_096141z1264, Bv9_225330_mraz, Bv6_134850_oequ, Bv2_024020_squd,
Bv2_040040_pgrz, Bv_016951z687, Bv4_090720_iskk, Bv5_104070_krmd, Bv2_033610_cqxz, Bv1_023000_smrx, Bv1_022720_extk, Bv7_156611z2266, Bv_008231z256, Bv6_152250_jpeo, Bv6_131950_xcgm, Bv_008320_hdtu, Bv6_139941z1889, Bv2_024800_xiyf, Bv9_220360_xogt, Bv1_019980_wexc, Bv2_031470_kwsc, Bv3_062400_tijf, Bv6_140910_eohc, Bv5_100400_tanu, Bv4_080760_ypen, Bv6_149970_dkfq, Bv6_136190_cygi, Bv3_069010_zjzh, Bv4_094581z1221

Regulon: Bv8_201220_hxfs targets
